Pathway: alpha-Linolenic acid metabolism - Cryptomeria japonica (Japanese cedar)
KEGG pathway cjf00592
Organism: Cryptomeria japonica (Japanese cedar) (Eukaryotes > Plants > other Seed plants > Cypress family)
Projected from a reference pathway through KEGG orthologs, so not all of it need apply to this organism.
Class: Metabolism > Lipid metabolism

## Reactions
13(S)-HPOT => (9Z,15Z)-(13S)-12,13-Epoxyoctadeca-9,11,15-trienoic acid. 13(S)-HPOT <=> (9Z,15Z)-(13S)-12,13-Epoxyoctadeca-9,11,15-trienoic acid + H2O (R07863, EC 4.2.1.92). Catalysed by hydroperoxide dehydratase: 131048244, 131048253, 131048258, 131048259, 131048644, 131053558, 131056140, 131876773.
(9Z,15Z)-(13S)-12,13-Epoxyoctadeca-9,11,15-trienoic acid <=> (9S,13S,15Z)-12-Oxophyto-10,15-dienoate (R03402, EC 5.3.99.6). Catalysed by allene oxide cyclase: 131031600.
(9S,13S,15Z)-12-Oxophyto-10,15-dienoate => (9S,13S,15Z)-12-Oxo-10,11-dihydrophyto-15-enoate. (9S,13S,15Z)-12-Oxo-10,11-dihydrophyto-15-enoate + NADP+ <=> (9S,13S,15Z)-12-Oxophyto-10,15-dienoate + NADPH + H+ (R03401, EC 1.3.1.42). Catalysed by 12-oxophytodienoic acid reductase: 131048620, 131059555, 131066985.
(9S,13S,15Z)-12-Oxo-10,11-dihydrophyto-15-enoate => OPC8-CoA. ATP + (9S,13S,15Z)-12-Oxo-10,11-dihydrophyto-15-enoate + CoA <=> AMP + Diphosphate + OPC8-CoA (R07887, EC 6.2.1.-). Catalysed by OPC-8:0 CoA ligase 1: 131033678.
OPC8-CoA => trans-2-Enoyl-OPC8-CoA. OPC8-CoA + FAD <=> trans-2-Enoyl-OPC8-CoA + FADH2 (R07888, EC 1.3.3.6). Catalysed by acyl-CoA oxidase: 131040223, 131075658.
OPC6-CoA => trans-2-Enoyl-OPC6-CoA. OPC6-CoA + FAD <=> trans-2-Enoyl-OPC6-CoA + FADH2 (R07892, EC 1.3.3.6). Catalysed by acyl-CoA oxidase: 131040223, 131075658.
OPC4-CoA => trans-2-Enoyl-OPC4-CoA. OPC4-CoA + FAD <=> trans-2-Enoyl-OPC4-CoA + FADH2 (R07896, EC 1.3.3.6). Catalysed by acyl-CoA oxidase: 131040223, 131075658.
9(S)-HPOT => 9,10-EOT. 9(S)-HPOT <=> 9,10-EOT + H2O (R07865, EC 4.2.1.92). Catalysed by hydroperoxide dehydratase: 131048244, 131048253, 131048258, 131048259, 131048644, 131053558, 131056140, 131876773.
3-Hexenal => 3-Hexenol. 3-Hexenal + NADH + H+ <=> 3-Hexenol + NAD+ (R10783, EC 1.1.1.1). Catalysed by alcohol dehydrogenase class-P: 131047195, 131056205.
Phosphatidylcholine => (9Z,12Z,15Z)-Octadecatrienoic acid. Phosphatidylcholine + H2O <=> 1-Acyl-sn-glycero-3-phosphocholine + (9Z,12Z,15Z)-Octadecatrienoic acid (R07859, EC 3.1.1.4). Catalysed by secretory phospholipase A2: 131040403; TAG lipase / steryl ester hydrolase / phospholipase A2 / LPA acyltransferase: 131041366.

## Modules complete in this genome
Jasmonic acid biosynthesis (M00113)
